Organism: Nelumbo nucifera
Source: SacredlotusCyc enzyme list, placed on PMN pathways by enzyme name (computationally predicted pathway/genome database)

Reaction steps:
1. (3S)-2,3-epoxy-2,3-dihydrosqualene => β-amyrin (EC 5.4.99.39)
   enzyme: beta-amyrin synthase, encoded by LOC104594002, LOC104589208, LOC104589203, LOC104589206, LOC104589211, LOC104585798
2. (3S)-2,3-epoxy-2,3-dihydrosqualene => cycloartenol (EC 5.4.99.8)
   enzyme: cycloartenol synthase, encoded by LOC104588379, LOC104589213, LOC104607389

Genes (9): LOC104594002, LOC104589208, LOC104589203, LOC104589206, LOC104589211, LOC104585798, LOC104588379, LOC104589213, LOC104607389

This is the pathway avenacin biosynthesis, initial reactions

Identifier: PWY-6115
Pathway class: Triterpenoid Biosynthesis
Linked pathways: cycloartenol -> phytosterol biosynthesis (plants); (3S)-2,3-epoxy-2,3-dihydrosqualene -> epoxysqualene biosynthesis
Evidence in the reference record: computational

Summary (from the reference record of this pathway):
avenacin is a antifungal saponins in which the aglycones are β-amyrin-derived pentacyclic triterpenoids esterified with either N-methylanthranilic acid or benzoic acid, and the sugar unit is a branched trisaccharide. They are found exclusively in Avena oat roots and have been implicated in the resistance of Avena seedlings to the fungal soil pathogen Gaeumannomyces graminis var. tritici, the causal agent of `take-all' disease of wheat and barley. The pentacyclic triterpenoid part of the avenacins, in common with the tetracyclic triterpenoid ring system of the phytosterols and their conjugates, is formed from mevalonic acid by way of isopentenyl diphosphate, farnesyl diphosphate and 2,3-oxidosqualene. The avenacin and phytosterol pathways then diverge with the cyclization of (3S)-2,3-epoxy-2,3-dihydrosqualene to form the β-amyrin needed for avenacin biosynthesis and the cycloartenol needed for phytosterol biosynthesis. The formation of avenacin from β-amyrin requires: (i) extensive oxyfunctionalization of the pentacyclic triterpenoid nucleus of b- amyrin, (ii) esterification of the partly or fully functionalized β-amyrin nucleus with either N-methylanthranilic acid, avenacin A-1 and B-1 or benzoic acid avenacin A-2 and B-2 [PMID 10872206].
